Organism: Caproicibacter fermentans. Proteins placed by automatic annotation (unreviewed entries).

Sub-pathway: N(2)-acetyl-L-ornithine from L-glutamate
Step 1 of 4: amino-acid N-acetyltransferase (EC 2.3.1.1); glutamate N-acetyltransferase (EC 2.3.1.35). Genes: argJ (CAFE_18320, A0A6N8HZJ6)
  L-glutamate + acetyl-CoA = N-acetyl-L-glutamate + CoA + H(+) [RHEA:24292]
  N(2)-acetyl-L-ornithine + L-glutamate = N-acetyl-L-glutamate + L-ornithine [RHEA:15349]
Step 2 of 4: acetylglutamate kinase (EC 2.7.2.8). Genes: argB (CAFE_18330, A0A6N8I032)
  N-acetyl-L-glutamate + ATP = N-acetyl-L-glutamyl 5-phosphate + ADP [RHEA:14629]
Step 3 of 4: N-acetyl-gamma-glutamyl-phosphate reductase (EC 1.2.1.38). Genes: argC (CAFE_18300, A0A6N8I068)
  N-acetyl-L-glutamate 5-semialdehyde + phosphate + NADP(+) = N-acetyl-L-glutamyl 5-phosphate + NADPH + H(+) [RHEA:21588]
Step 4 of 4: acetylornithine transaminase (EC 2.6.1.11). Genes: argD (CAFE_18340, A0A6N8HZ57)
  N(2)-acetyl-L-ornithine + 2-oxoglutarate = N-acetyl-L-glutamate 5-semialdehyde + L-glutamate [RHEA:18049]

Sub-pathway: carbamoyl phosphate from bicarbonate
Step 1 of 1: carbamoyl-phosphate synthase (glutamine-hydrolyzing) (EC 6.3.5.5). Genes: carA_2 (CAFE_26820, A0A6N8I363)
  hydrogencarbonate + L-glutamine + 2 ATP + H2O = carbamoyl phosphate + L-glutamate + 2 ADP + phosphate + 2 H(+) [RHEA:18633]
  L-glutamine + H2O = L-glutamate + NH4(+) [RHEA:15889]
Step 1 of 1: carbamoyl-phosphate synthase (glutamine-hydrolyzing) (EC 6.3.5.5); carbamoyl-phosphate synthase (ammonia) (EC 6.3.4.16). Genes: carB (CAFE_26830, A0A6N8I1I1)
  hydrogencarbonate + L-glutamine + 2 ATP + H2O = carbamoyl phosphate + L-glutamate + 2 ADP + phosphate + 2 H(+) [RHEA:18633]
  hydrogencarbonate + NH4(+) + 2 ATP = carbamoyl phosphate + 2 ADP + phosphate + 2 H(+) [RHEA:18029]

Sub-pathway: L-arginine from L-ornithine and carbamoyl phosphate
Step 2 of 3: argininosuccinate synthase (EC 6.3.4.5). Genes: argG (CAFE_18280, A0A6N8HZW0)
  L-citrulline + L-aspartate + ATP = 2-(N(omega)-L-arginino)succinate + AMP + diphosphate + H(+) [RHEA:10932]
Step 3 of 3: argininosuccinate lyase (EC 4.3.2.1). Genes: argH (CAFE_18290, A0A6N8HZ85)
  2-(N(omega)-L-arginino)succinate = fumarate + L-arginine [RHEA:24020]

Not placed at a step:
Other members. Genes: argR (CAFE_26750, A0A6N8I1F7)

Pathway: L-arginine biosynthesis (amino-acid biosynthesis) in Caproicibacter fermentans.
